D-gluconate degradation in Aspergillus ellipticus CBS 707.79

Class: Carbohydrate acid metabolism. Proteins placed by automatic annotation (unreviewed entries).

Member: gluconokinase (EC 2.7.1.12). Genes: BO71DRAFT_343620 (A0A319DNV3)
  D-gluconate + ATP = 6-phospho-D-gluconate + ADP + H(+) [RHEA:19433]
